RNA biosynthesis > RNA polymerase II-dependent transcription > transcription initiation > SNAP snRNA transcription factor complex > component SNAPC3/SRD2
Aegilops tauschii, MapMan bin assignment (PLAZA 5.0)

Identifier: 15.3.3.7.2
Parent bin: RNA biosynthesis > RNA polymerase II-dependent transcription > transcription initiation > SNAP snRNA transcription factor complex

Genes assigned to this bin (1):
- AET3Gv20932700
